IL23A
Organism: Callithrix jacchus

Receptors in cell-cell communication lists:
1. IL12RB1: listed by ConnectomeDB2025; inferred from the human pair; PMID 11114383
2. IL23R: listed by ConnectomeDB2025; inferred from the human pair; PMID 12023369, 29287995